Membrane Lipid Metabolism in Planktothrix agardhii NIVA CYA 126 8
Subsystem of EMBL GEMs Planktothrix agardhii NIVA CYA 126 8, a genome-scale metabolic model of Planktothrix agardhii NIVA CYA 126 8. It holds 26 reactions and 9 genes.
The model file names no subsystems; reactions are grouped by the subsystem or pathway that their identifiers have in BiGG, VMH, KEGG or MetaCyc, so a group may be only a fragment of its pathway.

- Acetyl-CoA + ATP + Bicarbonate → ADP + H+ + Malonyl-CoA + Phosphate in the cytosol. Acetyl-CoA carboxylase (EC 6.4.1.2), encoded by accD [WP_026786342_1] and accA [WP_042151111_1] and accB [WP_042153134_1] and accC [WP_042154621_1].
- Acyl carrier protein + Malonyl-CoA ⇌ CoA + Malonyl-[acyl-carrier protein] in the cytosol. Malonyl-CoA-ACP transacylase (EC 2.3.1.86), encoded by fabD [WP_026797222_1].
- Acetyl-ACP + H+ + Malonyl-[acyl-carrier protein] → Acyl carrier protein + Acetoacetyl-ACP + CO2 in the cytosol. Beta-ketoacyl-ACP synthase (EC 2.3.1.86), encoded by NMG88_RS06875 [WP_042152954_1] or WP_042156131.1.
- Acyl carrier protein + Acetyl-CoA ⇌ Acetyl-ACP + CoA in the cytosol. Acetyl-CoA ACP transacylase (EC 2.3.1.86), encoded by WP_042151491.1 or WP_042156131.1.
- Acetyl-CoA + H+ + Malonyl-[acyl-carrier protein] → Acetoacetyl-ACP + CO2 + CoA in the cytosol. Beta-ketoacyl-ACP synthase (2) (EC 2.3.1.180), encoded by WP_042151491.1 or WP_042156131.1.
- H+ + Malonyl-[acyl-carrier protein] → Acetyl-ACP + CO2 in the cytosol. Malonyl-ACP decarboxylase (EC 4.1.1.87), encoded by WP_042156131.1.
- FAD + Stearoyl-CoA (n-C18:0CoA) ⇌ FADH2 + Trans-Octadec-2-enoyl-CoA in the cytosol. Acyl-CoA dehydrogenase (octadecanoyl-CoA), no gene assigned.
- Octadecenoyl-CoA (n-C18:1CoA) ⇌ Trans-Octadec-2-enoyl-CoA in the cytosol. 3-cis-2-trans-enoyl-CoA isomerase (EC 5.3.3.8), encoded by WP_042154600.1.
- Tetradecenoyl-CoA (n-C14:1CoA) ⇌ Trans-Tetradec-2-enoyl-CoA in the cytosol. 3-cis-2-trans-enoyl-CoA isomerase (EC 5.3.3.8), encoded by WP_042154600.1.
- Hexadecenoyl-CoA (n-C16:1CoA) ⇌ Trans-Hexadec-2-enoyl-CoA in the cytosol. 3-cis-2-trans-enoyl-CoA isomerase (EC 5.3.3.8), encoded by WP_042154600.1.
- Acetoacetyl-CoA + H+ + NADH ⇌ (S)-3-Hydroxybutanoyl-CoA + NAD+ in the cytosol. 3-hydroxyacyl-CoA dehydrogenase (acetoacetyl-CoA) (EC 1.1.1.35), no gene assigned.
- (S)-3-Hydroxybutanoyl-CoA + NAD+ → Acetoacetyl-CoA + H+ + NADH in the cytosol. 3-hydroxyacyl-CoA dehydrogenase (acetoacetyl-CoA) (EC 1.1.1.35), encoded by WP_042154600.1.
- 3-Oxohexanoyl-CoA + H+ + NADH ⇌ (S)-3-Hydroxyhexanoyl-CoA + NAD+ in the cytosol. 3-hydroxyacyl-CoA dehydrogenase (3-oxohexanoyl-CoA) (EC 1.1.1.35), no gene assigned.
- (S)-3-Hydroxyhexanoyl-CoA + NAD+ → 3-Oxohexanoyl-CoA + H+ + NADH in the cytosol. 3-hydroxyacyl-CoA dehydrogenase (3-oxohexanoyl-CoA) (EC 1.1.1.35), encoded by WP_042154600.1.
- 3-Oxooctanoyl-CoA + H+ + NADH ⇌ (S)-3-Hydroxyoctanoyl-CoA + NAD+ in the cytosol. 3-hydroxyacyl-CoA dehydrogenase (3-oxooctanoyl-CoA) (EC 1.1.1.35), no gene assigned.
- (S)-3-Hydroxyoctanoyl-CoA + NAD+ → 3-Oxooctanoyl-CoA + H+ + NADH in the cytosol. 3-hydroxyacyl-CoA dehydrogenase (3-oxooctanoyl-CoA) (EC 1.1.1.35), encoded by WP_042154600.1.
- 3-Oxodecanoyl-CoA + H+ + NADH ⇌ (S)-3-Hydroxydecanoyl-CoA + NAD+ in the cytosol. 3-hydroxyacyl-CoA dehydrogenase (3-oxodecanoyl-CoA) (EC 1.1.1.35), no gene assigned.
- (S)-3-Hydroxydecanoyl-CoA + NAD+ → 3-Oxodecanoyl-CoA + H+ + NADH in the cytosol. 3-hydroxyacyl-CoA dehydrogenase (3-oxodecanoyl-CoA) (EC 1.1.1.35), encoded by WP_042154600.1.
- 3-Oxododecanoyl-CoA + H+ + NADH ⇌ (S)-3-Hydroxydodecanoyl-CoA + NAD+ in the cytosol. 3-hydroxyacyl-CoA dehydrogenase (3-oxododecanoyl-CoA) (EC 1.1.1.35), no gene assigned.
- (S)-3-Hydroxydodecanoyl-CoA + NAD+ → 3-Oxododecanoyl-CoA + H+ + NADH in the cytosol. 3-hydroxyacyl-CoA dehydrogenase (3-oxododecanoyl-CoA) (EC 1.1.1.35), encoded by WP_042154600.1.
- 3-Oxotetradecanoyl-CoA + H+ + NADH ⇌ (S)-3-Hydroxytetradecanoyl-CoA + NAD+ in the cytosol. 3-hydroxyacyl-CoA dehydrogenase (3-oxotetradecanoyl-CoA) (EC 1.1.1.35), no gene assigned.
- (S)-3-Hydroxytetradecanoyl-CoA + NAD+ → 3-Oxotetradecanoyl-CoA + H+ + NADH in the cytosol. 3-hydroxyacyl-CoA dehydrogenase (3-oxotetradecanoyl-CoA) (EC 1.1.1.35), encoded by WP_042154600.1.
- 3-Oxohexadecanoyl-CoA + H+ + NADH ⇌ (S)-3-Hydroxyhexadecanoyl-CoA + NAD+ in the cytosol. 3-hydroxyacyl-CoA dehydrogenase (3-oxohexadecanoyl-CoA) (EC 1.1.1.35), no gene assigned.
- (S)-3-Hydroxyhexadecanoyl-CoA + NAD+ → 3-Oxohexadecanoyl-CoA + H+ + NADH in the cytosol. 3-hydroxyacyl-CoA dehydrogenase (3-oxohexadecanoyl-CoA) (EC 1.1.1.35), encoded by WP_042154600.1.
- 3-Oxooctadecanoyl-CoA + H+ + NADH ⇌ (S)-3-Hydroxyoctadecanoyl-CoA + NAD+ in the cytosol. 3-hydroxyacyl-CoA dehydrogenase (3-oxooctadecanoyl-CoA), peroxisomal (EC 1.1.1.35), no gene assigned.
- (S)-3-Hydroxyoctadecanoyl-CoA + NAD+ → 3-Oxooctadecanoyl-CoA + H+ + NADH in the cytosol. 3-hydroxyacyl-CoA dehydrogenase (3-oxooctadecanoyl-CoA) (EC 1.1.1.35), encoded by WP_042154600.1.